L-phenylalanine degradation in Gammaproteobacteria bacterium LSUCC0057

Class: Amino-acid degradation. Proteins placed by automatic annotation (unreviewed entries).

Other members. Genes: fahA (E3W66_01435, A0A4Y8UJM9)
